Vesicle trafficking > endomembrane trafficking > post-Golgi trafficking
Arabidopsis thaliana, MapMan bin assignment (Mercator4 X4, Ensembl Plants 39)

Identifier: 22.6.7
Parent bin: Vesicle trafficking > endomembrane trafficking
Child terms with annotated genes: Vesicle trafficking > endomembrane trafficking > post-Golgi trafficking > SCD complex (5)

Vesicle trafficking > endomembrane trafficking > post-Golgi trafficking > SCD complex (5):
AT4G25070, AT3G48860, AT4G08630, SCD1, AT5G23700
